# Nitrogen metabolism - Pelagibacterium nitratireducens
KEGG pathway pnf00910
Organism: Pelagibacterium nitratireducens (Prokaryotes > Bacteria > Alphaproteobacteria > Pelagibacterium)
The steps and any description are KEGG's general ones. This genome's genes are matched to them by orthology.
Only part of this genome's gene assignments is listed here.
Class: Metabolism > Energy metabolism

[Reactions]
* Ammonia => L-Glutamine. ATP + L-Glutamate + Ammonia <=> ADP + Orthophosphate + L-Glutamine (R00253, EC 6.3.1.2). Catalysed by glutamine synthetase: glnA (V6617_09405).
* L-Glutamate <=> Ammonia. L-Glutamate + NADP+ + H2O <=> 2-Oxoglutarate + Ammonia + NADPH + H+ (R00248, EC 1.4.1.13, 1.4.1.4). Catalysed by glutamate dehydrogenase (NADP+): gdhA (V6617_02160); glutamate synthase (NADPH) large chain: gltB (V6617_03970).
* L-Glutamine => L-Glutamate. 2 L-Glutamate + NADP+ <=> L-Glutamine + 2-Oxoglutarate + NADPH + H+ (R00114, EC 1.4.1.13). Catalysed by glutamate synthase (NADPH) large chain: gltB.
* HCO3- + Cyanate => Carbamate. Cyanate + H+ + HCO3- <=> CO2 + Carbamate (R03546, EC 4.2.1.104). Catalysed by cyanate lyase: cynS (V6617_12640).

[Other genes on the map]
* ntrB (V6617_12630): nitrate/nitrite transport system permease protein [K15577]
